Organism: Rattus norvegicus (translated from human by orthology)

Regulation collected from pathway and interaction resources:
1. Nr1i2 (Nuclear receptor subfamily 1 group I member 2) induces transcription of [this gene product] [HTRI, HTRIdb, DoRothEA confidence D; PMID 19129222]

Target: Ccm2l
Identifier: A0A8I5ZSU2